sucrose degradation II (sucrose synthase)

Organism: Zea mays CML322
Source: MaizeGDB_E2P2_CML322 E2P2 pathway table (computationally predicted pathway/genome database)

Identifier: PWY-3801
Pathway class: Sucrose Degradation
Linked pathways: β-D-fructofuranose 6-phosphate -> glycolysis II (from fructose 6-phosphate)
Expected taxonomic range: Cyanobacteriota; Viridiplantae
Evidence in the reference record: experimental

Summary (from the reference record of this pathway):
Oxygen deprivation is a primary stress in plants subjected to flooding. Under low oxygen tensions, plants modify several aspects of their metabolism, in particular by shifting from respiratory to fermentative energy production. Increased activity of the ethanol fermentation pathway from pyruvate allows reoxidation of NADH produced in glycolysis, thus enabling the plant to generate ATP independent of oxidative phosphorylation [PMID 11787018]. Anaerobic treatment of maize seedling was shown to drastically alter the profile of total protein synthesis. In an anaerobic environment 20 proteins, which account for more than 70% of the total translation, are selectively synthesized [PMID 7418006]. Most of the anaerobic proteins identified were found to be enzymes of glycolysis or sugar-phosphate metabolism: sucrose synthase, aldolase, pyruvate decarboxylase, enolase, glucose-6-phosphate isomerase, glyceraldehyde-3-phosphate dehydrogenase, alcohol dehydrogenase [PMID 12509333]. Under anaerobic conditions, sucrose is mobilized from several other pathways to enter glycolysis via its conversion to glucose and fructose. Whereas in an aerobic environment the end-product of glycolysis: pyruvate, is metabolized into acetyl-CoA and carbon dioxide, under anaerobic conditions, pyruvate is metabolized to form either lactate or ethanol. Evidence suggests that the reduction of pyruvate to lactate by lactate dehydrogenase is a minor pathway. Indeed, the lowering of pH concomitant to lactate accumulation is likely to switch off lactate production whilst activating pyruvate decarboxylase involved in the conversion of pyruvate to acetaldehyde, in turn metabolized to ethanol by alcohol dehydrogenase.

Reactions in order:
1. sucrose + UDP + H+ => UDP-α-D-glucose + β-D-fructofuranose (EC 2.4.1.13; SUCROSE-SYNTHASE-RXN)
   enzyme: sucrose synthase, encoded by Zm00025ab017330, Zm00025ab183950, Zm00025ab197940, Zm00025ab227050, Zm00025ab237550, Zm00025ab353850, Zm00025ab367230, Zm00025ab388020, Zm00025ab407830, Zm00025ab427120
2. UDP-α-D-glucose + diphosphate <=> α-D-glucopyranose 1-phosphate + UTP + H+ (EC 2.7.7.64, 2.7.7.9; GLUC1PURIDYLTRANS-RXN)
   enzyme: UTP-monosaccharide-1-phosphate uridylyltransferase, encoded by Zm00025ab222420, Zm00025ab235620, Zm00025ab284380, Zm00025ab296390
3. α-D-glucopyranose 1-phosphate <=> D-glucopyranose 6-phosphate (EC 5.4.2.2; PHOSPHOGLUCMUT-RXN)
   enzyme: phosphoglucomutase (alpha-D-glucose-1,6-bisphosphate-dependent), encoded by Zm00025ab056560, Zm00025ab165660, Zm00025ab224410, Zm00025ab286010, Zm00025ab317410, Zm00025ab320220
4. α-D-glucose 6-phosphate <=> β-D-fructofuranose 6-phosphate (EC 5.3.1.9; PGLUCISOM-RXN)
   enzyme: glucose-6-phosphate isomerase, encoded by Zm00025ab061000, Zm00025ab104270, Zm00025ab176640, Zm00025ab209600, Zm00025ab327550, Zm00025ab386840
5. β-D-fructofuranose + ATP => H+ + β-D-fructofuranose 6-phosphate + ADP (EC 2.7.1.4; FRUCTOKINASE-RXN)
   enzyme: fructokinase, encoded by Zm00025ab051970, Zm00025ab085920, Zm00025ab150270, Zm00025ab153160, Zm00025ab271520, Zm00025ab319930, Zm00025ab379600, Zm00025ab386030, Zm00025ab419170
   follows step 1

Genes (35): Zm00025ab017330, Zm00025ab183950, Zm00025ab197940, Zm00025ab227050, Zm00025ab237550, Zm00025ab353850, Zm00025ab367230, Zm00025ab388020, Zm00025ab407830, Zm00025ab427120, Zm00025ab222420, Zm00025ab235620, Zm00025ab284380, Zm00025ab296390, Zm00025ab056560, Zm00025ab165660, Zm00025ab224410, Zm00025ab286010, Zm00025ab317410, Zm00025ab320220, Zm00025ab061000, Zm00025ab104270, Zm00025ab176640, Zm00025ab209600, Zm00025ab327550, Zm00025ab386840, Zm00025ab051970, Zm00025ab085920, Zm00025ab150270, Zm00025ab153160, Zm00025ab271520, Zm00025ab319930, Zm00025ab379600, Zm00025ab386030, Zm00025ab419170
